UDP-4-deoxy-4-formamido-beta-L-arabinose biosynthesis in Izhakiella australiensis

Class: Nucleotide-sugar biosynthesis. Proteins placed by automatic annotation (unreviewed entries).

Sub-pathway: UDP-4-deoxy-4-formamido-beta-L-arabinose from UDP-alpha-D-glucuronate
Step 1 of 3: UDP-4-amino-4-deoxy-L-arabinose formyltransferase (EC 2.1.2.13); UDP-glucuronic acid oxidase (UDP-4-keto-hexauronic acid decarboxylating) (EC 1.1.1.305). Genes: arnA (BTJ39_09575, A0A1S8YN15)
  UDP-4-amino-4-deoxy-beta-L-arabinose + (6R)-10-formyltetrahydrofolate = UDP-4-deoxy-4-formamido-beta-L-arabinose + (6S)-5,6,7,8-tetrahydrofolate + H(+) [RHEA:24706]
  UDP-alpha-D-glucuronate + NAD(+) = UDP-beta-L-threo-pentopyranos-4-ulose + CO2 + NADH [RHEA:24702]
Step 2 of 3: UDP-4-amino-4-deoxy-L-arabinose aminotransferase (EC 2.6.1.87). Genes: arnB (BTJ39_09585, A0A1S8YMI9)
  UDP-4-amino-4-deoxy-beta-L-arabinose + 2-oxoglutarate = UDP-beta-L-threo-pentopyranos-4-ulose + L-glutamate [RHEA:24710]
